Pathway: Pentose and glucuronate interconversions - Roseivivax marinus
KEGG pathway rmh00040
Organism: Roseivivax marinus (Prokaryotes > Bacteria > Alphaproteobacteria > Roseivivax)
Genes are placed on KEGG's reference pathway by orthology. The organism may not use every step.
Class: Metabolism > Carbohydrate metabolism

Reactions
- UDP-glucose <=> UDP-glucuronate. UDP-glucose + H2O + 2 NAD+ <=> UDP-glucuronate + 2 NADH + 2 H+ (R00286, EC 1.1.1.22). Catalysed by UDPglucose 6-dehydrogenase: LVO79_17235.
- D-Xylulose <=> D-Xylulose 5-phosphate. ATP + D-Xylulose <=> ADP + D-Xylulose 5-phosphate (R01639, EC 2.7.1.17). Catalysed by xylulokinase: xylB (LVO79_02620).
- D-Glucose 1-phosphate => UDP-glucose. UTP + D-Glucose 1-phosphate <=> Diphosphate + UDP-glucose (R00289, EC 2.7.7.9). Catalysed by UTP--glucose-1-phosphate uridylyltransferase: LVO79_08170, galU (LVO79_14710).
- D-Tagaturonate => D-Altronate. D-Altronate + NAD+ <=> D-Tagaturonate + NADH + H+ (R02555, EC 1.1.1.58). Catalysed by tagaturonate reductase: LVO79_11445.
- D-Xylonate <=> 2-Dehydro-3-deoxy-D-xylonate. D-Xylonate <=> 2-Dehydro-3-deoxy-D-xylonate + H2O (R02429, EC 4.2.1.82). Catalysed by xylonate dehydratase: LVO79_10585.
- D-Xylose <=> D-Xylulose (R01432, EC 5.3.1.5). Catalysed by xylose isomerase: xylA (LVO79_11050).
- D-Xylulose <=> D-Lyxose (R01898, EC 5.3.1.15). Catalysed by D-lyxose ketol-isomerase: LVO79_20380.
- D-Ribulose 5-phosphate <=> D-Xylulose 5-phosphate (R01529, EC 5.1.3.1). Catalysed by ribulose-phosphate 3-epimerase: rpe (LVO79_13640).
